Pathway: Virion - Flavivirus and Alphavirus - Nanorana parkeri (Xizang Plateau frog)
KEGG pathway npr03264
Organism: Nanorana parkeri (Xizang Plateau frog) (Eukaryotes > Animals > Amphibians > Anura)
Genes are placed on KEGG's reference pathway by orthology. The organism may not use every step.
Class: Genetic Information Processing > Information processing in viruses

## Genes
TYRO3 (108789922): tyrosine-protein kinase receptor TYRO3 [K05116; EC 2.7.10.1]
108801128: C-type lectin domain family 4 member L/M [K06563]
PHB1 (108784000): prohibitin [K17080]
108787998: hepatitis A virus cellular receptor 1 homolog [K20413]
MXRA8 (108784322): matrix remodeling-associated protein 8 [K24402]
